Regulon: AALP_AA3G079400 targets
Species: Arabis alpina
Database: PlantRegMap
Method: promoter motif matches that lie in conserved elements or pass the FunTFBS conservation filter

Targets with a functional binding site (FunTFBS) (31):
AALP_AA2G207300, AALP_AA3G095900, AALP_AA4G189700, AALP_AA1G007300, AALP_AA5G282100, AALP_AA3G026800, AALP_AA8G349100, AALP_AA3G085400, AALP_AA8G333900, AALP_AA7G163700, AALP_AA3G209700, AALP_AA8G032500, AALP_AA3G370700, AALP_AA1G176600, AALP_AA4G132700, AALP_AA3G023500, AALP_AA6G170800, AALP_AA1G177700, AALP_AA2G234400, AALP_AA8G444200, AALP_AA7G187700, AALP_AA8G133100, AALP_AA8G073700, AALP_AA4G138800, AALP_AA4G270000,
AALP_AA1G127000, AALP_AA1G261300, AALP_AAs60148U000300, AALP_AA3G096000, AALP_AA8G334000, AALP_AA8G283900

Targets with a motif in a conserved element (139):
AALP_AA6G142700 AALP_AA2G184500 AALP_AA8G263500 AALP_AA1G058800 AALP_AA1G088800 AALP_AA3G274700 AALP_AA2G001600 AALP_AA3G208200 AALP_AA2G253000 AALP_AA6G344400 AALP_AA1G234400 AALP_AA3G027800 AALP_AA8G489800 AALP_AA4G161400 AALP_AAs66747U001000 AALP_AA3G174900 AALP_AA4G255000 AALP_AAs45999U000900 AALP_AA1G106100 AALP_AA8G445900 AALP_AA8G239600 AALP_AA1G177300 AALP_AA1G197400 AALP_AA8G262200 AALP_AA3G011200
AALP_AA3G009600 AALP_AA3G042100 AALP_AA7G059000 AALP_AA8G364900 AALP_AA3G052800 AALP_AA8G043900 AALP_AA2G254600 AALP_AA8G311900 AALP_AA1G066500 AALP_AA1G075300 AALP_AA5G047500 AALP_AA2G246500 AALP_AA6G313500 AALP_AA4G270900 AALP_AA1G224300 AALP_AA3G228700 AALP_AA8G151500 AALP_AA7G209100 AALP_AA5G026400 AALP_AA3G082400 AALP_AA4G107200 AALP_AA3G052900 AALP_AA1G167500 AALP_AA1G320700 AALP_AA3G233900
AALP_AA6G007900 AALP_AA5G036200 AALP_AA5G274300 AALP_AA7G026100 AALP_AA1G134000 AALP_AA6G016400 AALP_AA4G041300 AALP_AA5G040600 AALP_AA3G172800 AALP_AA4G252400 AALP_AA7G270900 AALP_AA3G211300 AALP_AA3G137100 AALP_AA5G036000 AALP_AA7G063500 AALP_AA5G269500 AALP_AA2G014000 AALP_AA8G419500 AALP_AA4G093000 AALP_AA6G141000 AALP_AA7G010300 AALP_AA8G367200 AALP_AA1G097300 AALP_AA5G256100 AALP_AA6G210100
AALP_AA5G172000 AALP_AA3G307500 AALP_AA8G172800 AALP_AA3G088300 AALP_AA2G184600 AALP_AA3G339100 AALP_AA6G044900 AALP_AA4G230000 AALP_AA4G236400 AALP_AA2G214300 AALP_AA2G243500 AALP_AAs40943U000100 AALP_AA6G005700 AALP_AA8G248800 AALP_AA7G190500 AALP_AA7G136400 AALP_AA7G031200 AALP_AA5G222600 AALP_AA3G093500 AALP_AA1G162300 AALP_AA5G258900 AALP_AA1G036300 AALP_AA5G168300 AALP_AA4G044300 AALP_AA7G032800
AALP_AA8G177300 AALP_AA2G094400 AALP_AA4G080600 AALP_AA8G367300 AALP_AA1G271700 AALP_AA2G164800 AALP_AA1G164300 AALP_AA5G155400 AALP_AA5G130000 AALP_AA3G102000 AALP_AA1G150300 AALP_AA6G074900 AALP_AA7G261900 AALP_AA8G355800 AALP_AA8G395700 AALP_AA6G035100 AALP_AA8G409100 AALP_AAs60756U000100 AALP_AA7G209200 AALP_AA3G137000 AALP_AA8G438000 AALP_AA4G186800 AALP_AA5G219000 AALP_AA5G185700 AALP_AA6G303800
AALP_AA8G141600 AALP_AA8G511500 AALP_AA4G176100 AALP_AA3G349400 AALP_AA8G136700 AALP_AA5G000900 AALP_AA7G062900 AALP_AA5G223100 AALP_AAs50735U000300 AALP_AA6G091900 AALP_AA8G136500 AALP_AA5G185800 AALP_AA3G015000 AALP_AA2G227800
